One subsystem of phaeogem Hapterophycus canaliculatus MALE, a genome-scale metabolic model of Hapterophycus canaliculatus: 7 reactions and 47 genes.

1. serotonin sulfotransferase
   serotonin + 3'-phosphoadenylyl-sulfate => adenosine 3',5'-bisphosphate + serotonin O-sulfate + H+  (cytosol)
   Genes: (H_canaliculatus_M_contigs3069_1_1) or (H_canaliculatus_M_contigs16179_1_1) or (H_canaliculatus_M_contigs333_1_1)

2. 5-Hydroxytryptamine:oxygen
   serotonin + dioxygen + H2O => 5-hydroxyindole acetaldehyde + ammonium + hydrogen peroxide  (cytosol)
   Genes: H_canaliculatus_M_contigs4641_1_1

3. RXN-10779
   L-cysteine + 5-hydroxyindole acetaldehyde <=> 5-hydroxyindole thiazolidine carboxylate + H2O + H+  (cytosol)

4. 5-Hydroxyindoleacetaldehyde:NAD+ oxidoreductase
   5-hydroxyindole acetaldehyde + NAD+ + H2O => 5-hydroxyindole acetate + NADH + 2 H+  (cytosol)
   Genes: (H_canaliculatus_M_contigs69244_1_1 and H_canaliculatus_M_contigs14629_1_1) or (H_canaliculatus_M_contigs39_1_1 and H_canaliculatus_M_contigs39139_1_1) or (H_canaliculatus_M_contigs272_2_1) or (H_canaliculatus_M_contigs21655_1_1) or (H_canaliculatus_M_contigs46828_1_1 and H_canaliculatus_M_contigs18520_1_1) or (H_canaliculatus_M_contigs1142_1_1 and H_canaliculatus_M_contigs22475_2_2) or (H_canaliculatus_M_contigs23484_2_1 and H_canaliculatus_M_contigs22382_1_1 and H_canaliculatus_M_contigs23427_1_1) or (H_canaliculatus_M_contigs13198_1_1) or (H_canaliculatus_M_contigs69244_1_1) or (H_canaliculatus_M_contigs10575_1_1) or (H_canaliculatus_M_contigs19065_1_1) or (H_canaliculatus_M_contigs21609_1_1) or (H_canaliculatus_M_contigs37373_1_1 and H_canaliculatus_M_contigs272_2_1)

5. 5-hydroxytryptophol dehydrogenase
   5-hydroxyindole acetaldehyde + NADH + H+ => 5-hydroxytryptophol + NAD+  (cytosol)
   Genes: (H_canaliculatus_M_contigs443_1_1) or (H_canaliculatus_M_contigs16118_1_1) or (H_canaliculatus_M_contigs28663_1_1) or (H_canaliculatus_M_contigs18084_1_1) or (H_canaliculatus_M_contigs66230_1_1) or (H_canaliculatus_M_contigs75203_1_1) or (H_canaliculatus_M_contigs65872_1_1) or (H_canaliculatus_M_contigs31364_1_1)

6. 5-hydroxytryptophol sulfotransferase
   5-hydroxytryptophol + 3'-phosphoadenylyl-sulfate => adenosine 3',5'-bisphosphate + H+ + 5-hydroxytryptophol sulfate  (cytosol)
   Genes: (H_canaliculatus_M_contigs3069_1_1) or (H_canaliculatus_M_contigs16179_1_1) or (H_canaliculatus_M_contigs333_1_1)

7. 5-hydroxytryptophol UDP-glucuronosyltransferase
   UDP-α-D-glucuronate + 5-hydroxytryptophol => 5-hydroxytryptophol glucuronide + UDP + H+  (cytosol)
   Genes: (H_canaliculatus_M_contigs29588_1_1) or (H_canaliculatus_M_contigs6828_2_1) or (H_canaliculatus_M_contigs11981_1_1) or (H_canaliculatus_M_contigs14018_1_1) or (H_canaliculatus_M_contigs19424_1_1) or (H_canaliculatus_M_contigs4956_1_1) or (H_canaliculatus_M_contigs44877_1_1) or (H_canaliculatus_M_contigs1469_1_1) or (H_canaliculatus_M_contigs8769_1_1 and H_canaliculatus_M_contigs41134_1_1) or (H_canaliculatus_M_contigs2821_1_1 and H_canaliculatus_M_contigs5623_1_1) or (H_canaliculatus_M_contigs60950_1_1) or (H_canaliculatus_M_contigs12564_1_1) or (H_canaliculatus_M_contigs35960_1_1 and H_canaliculatus_M_contigs51118_2_1) or (H_canaliculatus_M_contigs78048_1_1)

Subsystem: serotonin degradation